Clusters of the STRING functional association network
Organism: Aquidulcibacter paucihalophilus
Each line gives the genes, then the name.

GCA_002105465_00970; GCA_002105465_00971; GCA_002105465_00972; GCA_002105465_00973; GCA_002105465_00974; GCA_002105465_00975; GCA_002105465_00976 -> Mixed, incl. Protein import, and Tetratricopeptide repeat
GCA_002105465_01992; GCA_002105465_03298; GCA_002105465_03299; GCA_002105465_03300; GCA_002105465_03301 -> Gram-negative bacterial TonB protein C-terminal, and Biopolymer transport protein ExbD/TolR
GCA_002105465_00070; GCA_002105465_00474; GCA_002105465_00562; GCA_002105465_00922; GCA_002105465_02856; GCA_002105465_03020; GCA_002105465_03211; GCA_002105465_03340 -> Porin activity, and Chaperone-mediated protein folding
GCA_002105465_01896; GCA_002105465_03253; GCA_002105465_03254; GCA_002105465_03255; GCA_002105465_03256 -> Domain of unknown function (DUF3526), and Endoribonuclease L-PSP
GCA_002105465_02268; GCA_002105465_02269; GCA_002105465_02270; GCA_002105465_02271; GCA_002105465_02273 -> Mixed, incl. HAD-hyrolase-like, and Helix-turn-helix domain, rpiR family
GCA_002105465_01675; GCA_002105465_01676; GCA_002105465_01787; GCA_002105465_03097; GCA_002105465_03152 -> Oligopeptide transport, and Major Facilitator Superfamily
GCA_002105465_03285; GCA_002105465_03286; GCA_002105465_03287; GCA_002105465_03288; GCA_002105465_03289; GCA_002105465_03290 -> Mixed, incl. ABC1 atypical kinase-like domain, and Alpha/beta hydrolase family
GCA_002105465_00280; GCA_002105465_00400; GCA_002105465_00401; GCA_002105465_00413; GCA_002105465_00414; GCA_002105465_00433; GCA_002105465_00603; GCA_002105465_00629; GCA_002105465_01024; GCA_002105465_01368; GCA_002105465_01482; GCA_002105465_01483; GCA_002105465_01534; GCA_002105465_01535; GCA_002105465_01536; GCA_002105465_01537; GCA_002105465_01538; GCA_002105465_01540; GCA_002105465_01630; GCA_002105465_01651; GCA_002105465_01683; GCA_002105465_01942; GCA_002105465_03180; GCA_002105465_03187; GCA_002105465_03188; GCA_002105465_03308; GCA_002105465_03473 -> Mixed, incl. Histidine catabolic process, and Prolyl oligopeptidase family
GCA_002105465_00280; GCA_002105465_00400; GCA_002105465_00401; GCA_002105465_00413; GCA_002105465_00414; GCA_002105465_00433; GCA_002105465_00603; GCA_002105465_00629; GCA_002105465_01024; GCA_002105465_01368; GCA_002105465_01482; GCA_002105465_01483; GCA_002105465_01630; GCA_002105465_01651; GCA_002105465_01683; GCA_002105465_01942; GCA_002105465_03180; GCA_002105465_03187; GCA_002105465_03188; GCA_002105465_03308; GCA_002105465_03473 -> Mixed, incl. Histidine catabolic process, and Prolyl oligopeptidase family
GCA_002105465_00414; GCA_002105465_00603; GCA_002105465_01024; GCA_002105465_01368; GCA_002105465_01482; GCA_002105465_01483; GCA_002105465_01651; GCA_002105465_01683; GCA_002105465_03180; GCA_002105465_03187; GCA_002105465_03188; GCA_002105465_03308; GCA_002105465_03473 -> Mixed, incl. Histidine catabolic process, and Peptidase family M28
GCA_002105465_00414; GCA_002105465_01368; GCA_002105465_01482; GCA_002105465_01483; GCA_002105465_03308 -> Histidine catabolic process
GCA_002105465_00280; GCA_002105465_00413; GCA_002105465_00629; GCA_002105465_01630; GCA_002105465_01942 -> X-Pro dipeptidyl-peptidase (S15 family), and Prolyl oligopeptidase, N-terminal beta-propeller domain
GCA_002105465_01534; GCA_002105465_01535; GCA_002105465_01536; GCA_002105465_01537; GCA_002105465_01538 -> Mixed, incl. Putative esterase, and Glyoxalase/Bleomycin resistance protein/Dioxygenase superfamily
GCA_002105465_00711; GCA_002105465_00713; GCA_002105465_02367; GCA_002105465_02572; GCA_002105465_02606; GCA_002105465_02607; GCA_002105465_02608; GCA_002105465_02901; GCA_002105465_02902; GCA_002105465_02903; GCA_002105465_03086; GCA_002105465_03087; GCA_002105465_03322; GCA_002105465_03335 -> Mostly uncharacterized, incl. ADP binding, and Peptidase family S41
GCA_002105465_02572; GCA_002105465_03086; GCA_002105465_03087; GCA_002105465_03322; GCA_002105465_03335 -> Mixed, incl. Protein of unknown function (DUF3667), and Peptidase family M1 domain
GCA_002105465_00711; GCA_002105465_00713; GCA_002105465_02367; GCA_002105465_02901; GCA_002105465_02902; GCA_002105465_02903 -> Mixed, incl. ADP binding, and Bacterial protein of unknown function (DUF885)
GCA_002105465_02154; GCA_002105465_02155; GCA_002105465_02156; GCA_002105465_02157; GCA_002105465_02159 -> Mixed, incl. Copper chaperone PCu(A)C, and FMN binding
GCA_002105465_00337; GCA_002105465_00338; GCA_002105465_00339; GCA_002105465_00341; GCA_002105465_00342; GCA_002105465_00348; GCA_002105465_00782; GCA_002105465_00783; GCA_002105465_00934; GCA_002105465_00935; GCA_002105465_00936; GCA_002105465_00980; GCA_002105465_01232; GCA_002105465_01233; GCA_002105465_01234; GCA_002105465_01235; GCA_002105465_01236; GCA_002105465_01397; GCA_002105465_01435; GCA_002105465_01544; GCA_002105465_01545; GCA_002105465_01546; GCA_002105465_01547; GCA_002105465_01631; GCA_002105465_01633; GCA_002105465_01634; GCA_002105465_01729; GCA_002105465_01790; GCA_002105465_02041; GCA_002105465_02042; GCA_002105465_02043; GCA_002105465_02085; GCA_002105465_02265; GCA_002105465_02266; GCA_002105465_02267; GCA_002105465_02284; GCA_002105465_02285; GCA_002105465_02560; GCA_002105465_02642; GCA_002105465_02643; GCA_002105465_02644; GCA_002105465_02940; GCA_002105465_03014; GCA_002105465_03015; GCA_002105465_03016; GCA_002105465_03017; GCA_002105465_03103; GCA_002105465_03105; GCA_002105465_03106; GCA_002105465_03107; GCA_002105465_03182 -> ABC transporters
GCA_002105465_00337; GCA_002105465_00338; GCA_002105465_00339; GCA_002105465_00341; GCA_002105465_00342; GCA_002105465_00348; GCA_002105465_00782; GCA_002105465_00783; GCA_002105465_00934; GCA_002105465_00935; GCA_002105465_00936; GCA_002105465_00980; GCA_002105465_01232; GCA_002105465_01233; GCA_002105465_01234; GCA_002105465_01235; GCA_002105465_01236; GCA_002105465_01397; GCA_002105465_01435; GCA_002105465_01631; GCA_002105465_01633; GCA_002105465_01634; GCA_002105465_01729; GCA_002105465_02041; GCA_002105465_02042; GCA_002105465_02043; GCA_002105465_02560; GCA_002105465_02940; GCA_002105465_03014; GCA_002105465_03015; GCA_002105465_03016; GCA_002105465_03017; GCA_002105465_03182 -> ABC transporters
GCA_002105465_00337; GCA_002105465_00338; GCA_002105465_00339; GCA_002105465_00341; GCA_002105465_00342; GCA_002105465_00782; GCA_002105465_00783; GCA_002105465_00934; GCA_002105465_00935; GCA_002105465_00936; GCA_002105465_00980; GCA_002105465_01435; GCA_002105465_02940; GCA_002105465_03014; GCA_002105465_03015; GCA_002105465_03016; GCA_002105465_03017 -> ABC transporters, and Translation elongation factor activity
GCA_002105465_00782; GCA_002105465_00783; GCA_002105465_00934; GCA_002105465_00935; GCA_002105465_00936; GCA_002105465_00980; GCA_002105465_01435; GCA_002105465_02940; GCA_002105465_03014; GCA_002105465_03015; GCA_002105465_03016; GCA_002105465_03017 -> Mixed, incl. Lipoprotein transport, and ATP-binding cassette (ABC) transporter complex
GCA_002105465_01435; GCA_002105465_02940; GCA_002105465_03014; GCA_002105465_03015; GCA_002105465_03016; GCA_002105465_03017 -> Mixed, incl. ABC-2 type transporter, and Vitamin transport
GCA_002105465_00001; GCA_002105465_00034; GCA_002105465_00176; GCA_002105465_00331; GCA_002105465_00343; GCA_002105465_00563; GCA_002105465_00564; GCA_002105465_00610; GCA_002105465_00697; GCA_002105465_00781; GCA_002105465_00787; GCA_002105465_00803; GCA_002105465_00920; GCA_002105465_00921; GCA_002105465_01089; GCA_002105465_01127; GCA_002105465_01434; GCA_002105465_01533; GCA_002105465_01769; GCA_002105465_01888; GCA_002105465_02161; GCA_002105465_02182; GCA_002105465_02202; GCA_002105465_02203; GCA_002105465_02375; GCA_002105465_02567; GCA_002105465_02568; GCA_002105465_02672; GCA_002105465_02821; GCA_002105465_03133; GCA_002105465_03195; GCA_002105465_03196; GCA_002105465_03512 -> Aminoacyl-tRNA biosynthesis, and Glutathione S-transferase, N-terminal domain
GCA_002105465_00337; GCA_002105465_00338; GCA_002105465_00339; GCA_002105465_00341; GCA_002105465_00342 -> Mixed, incl. Iron ion homeostasis, and Binding-protein-dependent transport system inner membrane component
GCA_002105465_00348; GCA_002105465_01232; GCA_002105465_01233; GCA_002105465_01234; GCA_002105465_01235; GCA_002105465_01236; GCA_002105465_01397; GCA_002105465_01631; GCA_002105465_01633; GCA_002105465_01634; GCA_002105465_01729; GCA_002105465_02041; GCA_002105465_02042; GCA_002105465_02043; GCA_002105465_02560; GCA_002105465_03182 -> Mixed, incl. Binding-protein-dependent transport system inner membrane component, and Bacterial extracellular solute-binding proteins, family 5 Middle
GCA_002105465_01232; GCA_002105465_01233; GCA_002105465_01234; GCA_002105465_01235; GCA_002105465_01236; GCA_002105465_01729 -> Sugar transport, and ABC-type carbohydrate transporter activity
GCA_002105465_00001; GCA_002105465_00034; GCA_002105465_00176; GCA_002105465_00331; GCA_002105465_00343; GCA_002105465_00563; GCA_002105465_00564; GCA_002105465_00610; GCA_002105465_00781; GCA_002105465_00787; GCA_002105465_00920; GCA_002105465_00921; GCA_002105465_01089; GCA_002105465_01127; GCA_002105465_01533; GCA_002105465_01888; GCA_002105465_02161; GCA_002105465_02182; GCA_002105465_02375; GCA_002105465_03512 -> Aminoacyl-tRNA synthetase, and Glutathione S-transferase, N-terminal domain
GCA_002105465_01397; GCA_002105465_01631; GCA_002105465_01633; GCA_002105465_01634; GCA_002105465_03182 -> Nickel cation transmembrane transporter activity, and Bacterial extracellular solute-binding proteins, family 5 Middle
GCA_002105465_00001; GCA_002105465_00034; GCA_002105465_00176; GCA_002105465_00331; GCA_002105465_00610; GCA_002105465_00781; GCA_002105465_00787; GCA_002105465_00920; GCA_002105465_00921; GCA_002105465_01089; GCA_002105465_01533; GCA_002105465_02161; GCA_002105465_02182; GCA_002105465_02375; GCA_002105465_03512 -> Aminoacyl-tRNA synthetase, and Glutathione S-transferase, N-terminal domain
GCA_002105465_01544; GCA_002105465_01545; GCA_002105465_01546; GCA_002105465_01547; GCA_002105465_01790; GCA_002105465_02085; GCA_002105465_02265; GCA_002105465_02266; GCA_002105465_02267; GCA_002105465_02284; GCA_002105465_02285; GCA_002105465_02642; GCA_002105465_02643; GCA_002105465_02644; GCA_002105465_03103; GCA_002105465_03105; GCA_002105465_03106; GCA_002105465_03107 -> Mixed, incl. Binding-protein-dependent transport system inner membrane component, and Phosphate ion transport
GCA_002105465_01544; GCA_002105465_01545; GCA_002105465_01546; GCA_002105465_01547; GCA_002105465_01790; GCA_002105465_02085; GCA_002105465_02265; GCA_002105465_02266; GCA_002105465_02267; GCA_002105465_02284; GCA_002105465_02285 -> Phosphate ion transport, and Organic phosphonate transport
GCA_002105465_01544; GCA_002105465_01545; GCA_002105465_01546; GCA_002105465_01547; GCA_002105465_02085 -> Phosphate ion transport
GCA_002105465_02265; GCA_002105465_02266; GCA_002105465_02267; GCA_002105465_02284; GCA_002105465_02285 -> Organic phosphonate transport
GCA_002105465_02642; GCA_002105465_02643; GCA_002105465_02644; GCA_002105465_03103; GCA_002105465_03105; GCA_002105465_03106; GCA_002105465_03107 -> Mixed, incl. Alkanesulfonate transport, and NMT1/THI5 like
GCA_002105465_00792; GCA_002105465_01011; GCA_002105465_01184; GCA_002105465_01387; GCA_002105465_01481; GCA_002105465_01680; GCA_002105465_01786; GCA_002105465_02617; GCA_002105465_02618; GCA_002105465_02619 -> Mixed, incl. Mtb iron assimilation by chelation, and Regulation of translational elongation
GCA_002105465_00792; GCA_002105465_01011; GCA_002105465_01387; GCA_002105465_01481; GCA_002105465_01786 -> ABC transporter transmembrane region, and Regulation of translational elongation
GCA_002105465_00001; GCA_002105465_00610; GCA_002105465_00781; GCA_002105465_00787; GCA_002105465_00920; GCA_002105465_00921; GCA_002105465_01089; GCA_002105465_02161; GCA_002105465_02182; GCA_002105465_02375 -> Aminoacyl-tRNA synthetase
GCA_002105465_00436; GCA_002105465_00437; GCA_002105465_00438; GCA_002105465_00439; GCA_002105465_00440; GCA_002105465_00441 -> Phospholipid transport, and Organic acid transmembrane transport
GCA_002105465_00153; GCA_002105465_00154; GCA_002105465_00313; GCA_002105465_00314; GCA_002105465_00315; GCA_002105465_00705; GCA_002105465_00706; GCA_002105465_00707; GCA_002105465_00708; GCA_002105465_00709; GCA_002105465_01262; GCA_002105465_01263; GCA_002105465_01264; GCA_002105465_01265; GCA_002105465_01266; GCA_002105465_01299; GCA_002105465_01343; GCA_002105465_01344; GCA_002105465_01345; GCA_002105465_01346; GCA_002105465_01553; GCA_002105465_01554; GCA_002105465_01555; GCA_002105465_01556; GCA_002105465_01694; GCA_002105465_01907; GCA_002105465_02362; GCA_002105465_02364; GCA_002105465_02473; GCA_002105465_02474; GCA_002105465_02475; GCA_002105465_02476; GCA_002105465_02477; GCA_002105465_02561; GCA_002105465_02562; GCA_002105465_02563; GCA_002105465_02564; GCA_002105465_02639; GCA_002105465_02779; GCA_002105465_02780 -> Mixed, incl. HlyD family secretion protein, and Outer membrane efflux protein
GCA_002105465_00153; GCA_002105465_00154; GCA_002105465_00313; GCA_002105465_00314; GCA_002105465_00315; GCA_002105465_00705; GCA_002105465_00706; GCA_002105465_00707; GCA_002105465_00708; GCA_002105465_00709; GCA_002105465_01262; GCA_002105465_01263; GCA_002105465_01264; GCA_002105465_01265; GCA_002105465_01266; GCA_002105465_01299; GCA_002105465_01343; GCA_002105465_01344; GCA_002105465_01345; GCA_002105465_01346; GCA_002105465_01694; GCA_002105465_01907; GCA_002105465_02473; GCA_002105465_02474; GCA_002105465_02475; GCA_002105465_02476; GCA_002105465_02477; GCA_002105465_02561; GCA_002105465_02562; GCA_002105465_02563; GCA_002105465_02564; GCA_002105465_02639; GCA_002105465_02779; GCA_002105465_02780 -> Mixed, incl. HlyD family secretion protein, and Outer membrane efflux protein
